Thiamine diphosphate biosynthesis in Thermotoga neapolitana DSM 4359

Class: Cofactor biosynthesis. Proteins placed by automatic annotation (unreviewed entries).

Member: tRNA uracil 4-sulfurtransferase (EC 2.8.1.4). Genes: thiI (CTN_0881, B9K7X4)
  [ThiI sulfur-carrier protein]-S-sulfanyl-L-cysteine + a uridine in tRNA + 2 reduced [2Fe-2S]-[ferredoxin] + ATP + H(+) = [ThiI sulfur-carrier protein]-L-cysteine + a 4-thiouridine in tRNA + 2 oxidized [2Fe-2S]-[ferredoxin] + AMP + diphosphate [RHEA:24176]
  [ThiS sulfur-carrier protein]-C-terminal Gly-Gly-AMP + S-sulfanyl-L-cysteinyl-[cysteine desulfurase] + AH2 = [ThiS sulfur-carrier protein]-C-terminal-Gly-aminoethanethioate + L-cysteinyl-[cysteine desulfurase] + A + AMP + 2 H(+) [RHEA:43340]
Member: sulfide-dependent adenosine diphosphate thiazole synthase (EC 2.4.2.59). Genes: thi4 (CTN_1791, B9KAI4)
  hydrogen sulfide + glycine + NAD(+) = ADP-5-ethyl-4-methylthiazole-2-carboxylate + nicotinamide + 3 H2O + H(+) [RHEA:55704]
